Organism: Carpinus fangiana
Source: MapMan bin assignment (PLAZA 5.0)

Genes assigned to this bin (1):
- Cfa016634

MapMan bin: Protein biosynthesis > ribosome biogenesis > small ribosomal subunit (SSU) > SSU proteome > component RPS14
Identifier: 17.1.3.1.15
Parent bin: Protein biosynthesis > ribosome biogenesis > small ribosomal subunit (SSU) > SSU proteome
